L-lysine biosynthesis via DAP pathway in Weissella cibaria

Class: Amino-acid biosynthesis. Proteins placed by automatic annotation (unreviewed entries).

Sub-pathway: (S)-tetrahydrodipicolinate from L-aspartate
Step 1 of 4: aspartate kinase (EC 2.7.2.4). Genes: yclM (QX99_01025, A0A0D1LJY6)
  L-aspartate + ATP = 4-phospho-L-aspartate + ADP [RHEA:23776]
Step 2 of 4: aspartate-semialdehyde dehydrogenase (EC 1.2.1.11). Genes: asd (QX99_01034, A0A0D1LTT1)
  L-aspartate 4-semialdehyde + phosphate + NADP(+) = 4-phospho-L-aspartate + NADPH + H(+) [RHEA:24284]
Step 3 of 4: 4-hydroxy-tetrahydrodipicolinate synthase (EC 4.3.3.7). Genes: dapA (QX99_01031, A0A0D1JQ03)
  L-aspartate 4-semialdehyde + pyruvate = (2S,4S)-4-hydroxy-2,3,4,5-tetrahydrodipicolinate + H2O + H(+) [RHEA:34171]

Sub-pathway: L-lysine from DL-2,6-diaminopimelate
Step 1 of 1: diaminopimelate decarboxylase (EC 4.1.1.20). Genes: lysA (QX99_01028, A0A0D1LQB7)
  meso-2,6-diaminopimelate + H(+) = L-lysine + CO2 [RHEA:15101]

Sub-pathway: LL-2,6-diaminopimelate from (S)-tetrahydrodipicolinate (acetylase route)
Step 1 of 3: tetrahydrodipicolinate N-acetyltransferase (EC 2.3.1.89). Genes: dapH (QX99_01029, A0A0D1JH96)
  (S)-2,3,4,5-tetrahydrodipicolinate + acetyl-CoA + H2O = L-2-acetamido-6-oxoheptanedioate + CoA [RHEA:13085]
Step 3 of 3: N-acetyldiaminopimelate deacetylase (EC 3.5.1.47). Genes: ykuR (QX99_01030, A0A0D1K6X2)
  N-acetyl-(2S,6S)-2,6-diaminopimelate + H2O = (2S,6S)-2,6-diaminopimelate + acetate [RHEA:20405]
